Organism: Phalacrocorax carbo. Proteins placed by automatic annotation (unreviewed entries).

Member: N-acylneuraminate cytidylyltransferase (EC 2.7.7.43). Genes: N336_02641 (A0A093T6L7)
  an N-acylneuraminate + CTP = a CMP-N-acyl-beta-neuraminate + diphosphate [RHEA:11344]

Pathway: N-acetylneuraminate metabolism (amino-sugar metabolism) in Phalacrocorax carbo.
